XMP biosynthesis via de novo pathway in Robertkochia marina

Class: Purine metabolism. Proteins placed by automatic annotation (unreviewed entries).

Sub-pathway: XMP from IMP
Step 1 of 1: IMP dehydrogenase (EC 1.1.1.205). Genes: guaB (E7Z59_14780, A0A4S3LXP1)
  IMP + NAD(+) + H2O = XMP + NADH + H(+) [RHEA:11708]
